Organism: Tarenaya hassleriana
Source: MapMan bin assignment (PLAZA 5.0)

Genes assigned to this bin (2):
- THA.LOC104822097
- THA.LOC104822930

MapMan bin: Amino acid metabolism > degradation > lysine > D-2-hydroxyglutarate synthase
Identifier: 4.2.4.3
Parent bin: Amino acid metabolism > degradation > lysine
